71388.4 (emmamglass/ProbioticsAndWomensHealth): Sulfur metabolism
Organism: Vibrio halioticoli
8 reactions and 18 genes.
The model file names no subsystems; reactions are grouped by the subsystem or pathway that their identifiers have in BiGG, VMH, KEGG or MetaCyc, so a group may be only a fragment of its pathway.
The model names genes by KEGG entries, such as vbr:A6E01_11755. These are probably homologs, not this organism's own genes.

reaction | equation | compartment | EC | gene rule | PMID
Phosphoadenylyl-Sulfate Reductase (Thioredoxin) | 3-phosphoadenylylsulfate + trdrd <=> Sulfite + Adenosine 3-5-bisphosphate + H+ + trdox | cytosol | 1.8.4.8 | vbr:A6E01_11755 or mig:Metig_0010 | -
thiosulfate:cyanide sulfurtranserase | HCN + H2S2O3 <=> Thiocyanate + H+ + Sulfite | cytosol | 2.8.1.1 | frc:KX01_414 or vbr:A6E01_06045 or vbr:A6E01_12625 or ipo:Ilyop_2771 or mara:D0851_11880 or has:Halsa_2315 | -
alkanesulfonate, reduced-FMN:oxygen oxidoreductase | Alkanesulfonate + O2 + FMNH2 <=> H2O + FMN + Sulfite + RCHO | cytosol | 1.14.14.5 | pam:PANA_1376 or mets:DK389_31105 | -
Sulfite:ferricytochrome-c oxidoreductase | H2O + Sulfite + 2 Cytochrome c3+ <=> Sulfate + 3 H+ + 2 Cytochrome c2+ | cytosol | 1.8.2.1 | aka:TKWG_16985 | -
hydrogen-sulfide:flavocytochrome c oxidoreductase | 2 Cytochrome c3+ + H2S <=> S + H+ + 2 Cytochrome c2+ | cytosol | 1.8.2.3 | amon:H9L24_21430 or afc:AFAEC_0810 | -
dimethyl sulfide:menaquinone oxidoreductase | Methyl sulfide + mql7 + H2O <=> DMSO + Menaquinol | cytosol | 1.8.5.3 | baci:B1NLA3E_19170 or flh:EJ997_08340 or mta:Moth_1386 | -
3'-Phospho-5'-Adenylyl Sulfate 3'-Phosphohydrolase | H2O + 3-phosphoadenylylsulfate => Phosphate + APS | cytosol | 3.1.3.7 | aac:Aaci_1437 or vbr:A6E01_00770 | -
L-Homocysteine Hydrogen-Sulfide-Lyase (Deaminating; 2-Oxobutanoate-Forming) | H2O + Homocysteine => NH3 + H+ + 2-Oxobutyrate + H2S | cytosol | 4.4.1.2 | - | -

Genes: vbr:A6E01_11755, mig:Metig_0010, frc:KX01_414, vbr:A6E01_06045, vbr:A6E01_12625, ipo:Ilyop_2771, mara:D0851_11880, has:Halsa_2315, pam:PANA_1376, mets:DK389_31105, baci:B1NLA3E_19170, flh:EJ997_08340, mta:Moth_1386, aac:Aaci_1437, vbr:A6E01_00770, amon:H9L24_21430, afc:AFAEC_0810, aka:TKWG_16985